# Taurine and hypotaurine metabolism - Vanessa cardui (painted lady)
KEGG pathway vcd00430
Organism: Vanessa cardui (painted lady) (Eukaryotes > Animals > Insects > Lepidoptera)
Derived from the reference map by orthology, which does not show that the pathway is active here.
Class: Metabolism > Metabolism of other amino acids

Reactions:
- L-Cysteine => 3-Sulfino-L-alanine. L-Cysteine + Oxygen <=> 3-Sulfino-L-alanine (R00893, EC 1.13.11.20). Catalysed by cysteine dioxygenase: 124541238.
- L-Cysteate => Taurine. L-Cysteate <=> Taurine + CO2 (R01682, EC 4.1.1.15, 4.1.1.29). Catalysed by glutamate decarboxylase: LOC124538813 (124538813), Gad1 (124541188); sulfinoalanine decarboxylase / aspartate 1-decarboxylase: black (124536454).
- Taurine => 5-L-Glutamyl-taurine. (5-L-Glutamyl)-peptide + Taurine <=> Peptide + 5-L-Glutamyl-taurine (R01687, EC 2.3.2.2). Catalysed by gamma-glutamyltranspeptidase / glutathione hydrolase: 124532653; gamma-glutamyltranspeptidase / glutathione hydrolase / leukotriene-C4 hydrolase: LOC124534314 (124534314), LOC124534476 (124534476).
- 3-Sulfino-L-alanine => Hypotaurine. 3-Sulfino-L-alanine <=> Hypotaurine + CO2 (R02466, EC 4.1.1.15, 4.1.1.29). Catalysed by glutamate decarboxylase: LOC124538813, Gad1; sulfinoalanine decarboxylase / aspartate 1-decarboxylase: black.
- Cysteamine => Hypotaurine. Cysteamine + Oxygen <=> Hypotaurine (R02467, EC 1.13.11.19). Catalysed by cysteamine dioxygenase: 124539655.
